One subsystem of EMBL GEMs Ehrlichia ruminantium str Welgevonden, a genome-scale metabolic model of Ehrlichia ruminantium str Welgevonden: 74 reactions and 7 genes.
The model file names no subsystems; reactions are grouped by the subsystem or pathway that their identifiers have in BiGG, VMH, KEGG or MetaCyc, so a group may be only a fragment of its pathway.

reaction | equation | compartment | EC | gene rule | PMID
3-oxoacyl-[acyl-carrier-protein] reductase (n-C4:0) | Acetoacetyl-ACP + H+ + Nicotinamide adenine dinucleotide phosphate - reduced ⇌ (3R)-3-Hydroxyacyl-[acyl-carrier protein] + Nicotinamide adenine dinucleotide phosphate | cytosol | 1.1.1.100 | WP_011155066.1 or WP_011155321.1 | -
3-hydroxyacyl-[acyl-carrier-protein] dehydratase (n-C4:0) | (3R)-3-Hydroxyacyl-[acyl-carrier protein] → But-2-enoyl-[acyl-carrier protein] + H2O | cytosol | 4.2.1.58 | WP_011155507.1 | -
Enoyl-[acyl-carrier-protein] reductase (NADH) (n-C4:0) | But-2-enoyl-[acyl-carrier protein] + H+ + Nicotinamide adenine dinucleotide - reduced → Butyryl-ACP (n-C4:0ACP) + Nicotinamide adenine dinucleotide | cytosol | 2.3.1.- | WP_011154840.1 or WP_044148720.1 | -
3-oxoacyl-[acyl-carrier-protein] synthase (n-C6:0) | Butyryl-ACP (n-C4:0ACP) + H+ + Malonyl-[acyl-carrier protein] → 3-Oxohexanoyl-[acyl-carrier protein] + Acyl carrier protein + CO2 | cytosol | 2.3.1.86 | WP_011154901.1 or WP_011155252.1 | -
3-oxoacyl-[acyl-carrier-protein] reductase (n-C6:0) | 3-Oxohexanoyl-[acyl-carrier protein] + H+ + Nicotinamide adenine dinucleotide phosphate - reduced ⇌ (R)-3-Hydroxyhexanoyl-[acyl-carrier protein] + Nicotinamide adenine dinucleotide phosphate | cytosol | 2.3.1.86 | WP_011155066.1 or WP_011155321.1 | -
3-hydroxyacyl-[acyl-carrier-protein] dehydratase (n-C6:0) | (R)-3-Hydroxyhexanoyl-[acyl-carrier protein] → H2O + Trans-Hex-2-enoyl-[acyl-carrier protein] | cytosol | 4.2.1.59 | WP_011155507.1 | -
Enoyl-[acyl-carrier-protein] reductase (NADH) (n-C6:0) | H+ + Nicotinamide adenine dinucleotide - reduced + Trans-Hex-2-enoyl-[acyl-carrier protein] → Hexanoyl-ACP (n-C6:0ACP) + Nicotinamide adenine dinucleotide | cytosol | 2.3.1.- | WP_011154840.1 or WP_044148720.1 | -
3-oxoacyl-[acyl-carrier-protein] synthase (n-C8:0) | H+ + Hexanoyl-ACP (n-C6:0ACP) + Malonyl-[acyl-carrier protein] → 3-Oxooctanoyl-[acyl-carrier protein] + Acyl carrier protein + CO2 | cytosol | 2.3.1.86 | WP_011154901.1 or WP_011155252.1 | -
3-oxoacyl-[acyl-carrier-protein] reductase (n-C8:0) | 3-Oxooctanoyl-[acyl-carrier protein] + H+ + Nicotinamide adenine dinucleotide phosphate - reduced ⇌ (R)-3-Hydroxyoctanoyl-[acyl-carrier protein] + Nicotinamide adenine dinucleotide phosphate | cytosol | 2.3.1.86 | WP_011155066.1 or WP_011155321.1 | -
3-hydroxyacyl-[acyl-carrier-protein] dehydratase (n-C8:0) | (R)-3-Hydroxyoctanoyl-[acyl-carrier protein] → H2O + Trans-Oct-2-enoyl-[acyl-carrier protein] | cytosol | 4.2.1.59 | WP_011155507.1 | -
Enoyl-[acyl-carrier-protein] reductase (NADH) (n-C8:0) | H+ + Nicotinamide adenine dinucleotide - reduced + Trans-Oct-2-enoyl-[acyl-carrier protein] → Nicotinamide adenine dinucleotide + Octanoyl-ACP (n-C8:0ACP) | cytosol | 2.3.1.- | WP_011154840.1 or WP_044148720.1 | -
3-oxoacyl-[acyl-carrier-protein] synthase (n-C10:0) | H+ + Malonyl-[acyl-carrier protein] + Octanoyl-ACP (n-C8:0ACP) → 3-Oxodecanoyl-[acyl-carrier protein] + Acyl carrier protein + CO2 | cytosol | 2.3.1.86 | WP_011154901.1 or WP_011155252.1 | -
3-oxoacyl-[acyl-carrier-protein] reductase (n-C10:0) | 3-Oxodecanoyl-[acyl-carrier protein] + H+ + Nicotinamide adenine dinucleotide phosphate - reduced ⇌ (R)-3-Hydroxydecanoyl-[acyl-carrier protein] + Nicotinamide adenine dinucleotide phosphate | cytosol | 2.3.1.86 | WP_011155066.1 or WP_011155321.1 | -
3-hydroxyacyl-[acyl-carrier-protein] dehydratase (n-C10:0) | (R)-3-Hydroxydecanoyl-[acyl-carrier protein] → H2O + Trans-Dec-2-enoyl-[acyl-carrier protein] | cytosol | 4.2.1.59 | WP_011155507.1 | -
Enoyl-[acyl-carrier-protein] reductase (NADH) (n-C10:0) | H+ + Nicotinamide adenine dinucleotide - reduced + Trans-Dec-2-enoyl-[acyl-carrier protein] → Decanoyl-ACP (n-C10:0ACP) + Nicotinamide adenine dinucleotide | cytosol | 2.3.1.- | WP_011154840.1 or WP_044148720.1 | -
3-oxoacyl-[acyl-carrier-protein] synthase (n-C12:0) | Decanoyl-ACP (n-C10:0ACP) + H+ + Malonyl-[acyl-carrier protein] → 3-Oxododecanoyl-[acyl-carrier protein] + Acyl carrier protein + CO2 | cytosol | 2.3.1.86 | WP_011154901.1 or WP_011155252.1 | -
3-oxoacyl-[acyl-carrier-protein] reductase (n-C12:0) | 3-Oxododecanoyl-[acyl-carrier protein] + H+ + Nicotinamide adenine dinucleotide phosphate - reduced ⇌ (R)-3-Hydroxydodecanoyl-[acyl-carrier protein] + Nicotinamide adenine dinucleotide phosphate | cytosol | 2.3.1.86 | WP_011155066.1 or WP_011155321.1 | -
3-hydroxyacyl-[acyl-carrier-protein] dehydratase (n-C12:0) | (R)-3-Hydroxydodecanoyl-[acyl-carrier protein] → H2O + Trans-Dodec-2-enoyl-[acyl-carrier protein] | cytosol | 4.2.1.59 | WP_011155507.1 | -
Enoyl-[acyl-carrier-protein] reductase (NADH) (n-C12:0) | H+ + Nicotinamide adenine dinucleotide - reduced + Trans-Dodec-2-enoyl-[acyl-carrier protein] → Dodecanoyl-ACP (n-C12:0ACP) + Nicotinamide adenine dinucleotide | cytosol | 2.3.1.- | WP_011154840.1 or WP_044148720.1 | -
3-oxoacyl-[acyl-carrier-protein] synthase (n-C14:0) | Dodecanoyl-ACP (n-C12:0ACP) + H+ + Malonyl-[acyl-carrier protein] → 3-Oxotetradecanoyl-[acyl-carrier protein] + Acyl carrier protein + CO2 | cytosol | 2.3.1.86 | WP_011154901.1 or WP_011155252.1 | -
3-oxoacyl-[acyl-carrier-protein] reductase (n-C14:0) | 3-Oxotetradecanoyl-[acyl-carrier protein] + H+ + Nicotinamide adenine dinucleotide phosphate - reduced ⇌ (R)-3-Hydroxytetradecanoyl-[acyl-carrier protein] + Nicotinamide adenine dinucleotide phosphate | cytosol | 2.3.1.86 | WP_011155066.1 or WP_011155321.1 | -
3-hydroxyacyl-[acyl-carrier-protein] dehydratase (n-C14:0) | (R)-3-Hydroxytetradecanoyl-[acyl-carrier protein] → H2O + Trans-Tetradec-2-enoyl-[acyl-carrier protein] | cytosol | 4.2.1.59 | WP_011155507.1 | -
Enoyl-[acyl-carrier-protein] reductase (NADH) (n-C14:0) | H+ + Nicotinamide adenine dinucleotide - reduced + Trans-Tetradec-2-enoyl-[acyl-carrier protein] → Myristoyl-ACP (n-C14:0ACP) + Nicotinamide adenine dinucleotide | cytosol | 2.3.1.- | WP_011154840.1 or WP_044148720.1 | -
3-oxoacyl-[acyl-carrier-protein] synthase (n-C16:0) | H+ + Malonyl-[acyl-carrier protein] + Myristoyl-ACP (n-C14:0ACP) → 3-Oxohexadecanoyl-[acyl-carrier protein] + Acyl carrier protein + CO2 | cytosol | 2.3.1.86 | WP_011154901.1 or WP_011155252.1 | -
3-oxoacyl-[acyl-carrier-protein] reductase (n-C16:0) | 3-Oxohexadecanoyl-[acyl-carrier protein] + H+ + Nicotinamide adenine dinucleotide phosphate - reduced ⇌ R-3-hydroxypalmitoyl-[acyl-carrier protein] + Nicotinamide adenine dinucleotide phosphate | cytosol | 2.3.1.86 | WP_011155066.1 or WP_011155321.1 | -
3-hydroxyacyl-[acyl-carrier-protein] dehydratase (n-C16:0) | R-3-hydroxypalmitoyl-[acyl-carrier protein] → H2O + Trans-Hexadec-2-enoyl-[acyl-carrier protein] | cytosol | 4.2.1.59 | WP_011155507.1 | -
Enoyl-[acyl-carrier-protein] reductase (NADH) (n-C16:0) | H+ + Nicotinamide adenine dinucleotide - reduced + Trans-Hexadec-2-enoyl-[acyl-carrier protein] → Nicotinamide adenine dinucleotide + Palmitoyl-ACP (n-C16:0ACP) | cytosol | 1.3.1.9 | WP_011154840.1 or WP_044148720.1 | -
3-oxoacyl-[acyl-carrier-protein] synthase (n-C18:0) | H+ + Malonyl-[acyl-carrier protein] + Palmitoyl-ACP (n-C16:0ACP) → 3-Oxooctadecanoyl-[acyl-carrier protein] + Acyl carrier protein + CO2 | cytosol | 2.3.1.41 | WP_011154901.1 or WP_011155252.1 | -
3-oxoacyl-[acyl-carrier-protein] reductase (n-C18:0) | 3-Oxooctadecanoyl-[acyl-carrier protein] + H+ + Nicotinamide adenine dinucleotide phosphate - reduced ⇌ (R)-3-Hydroxyoctadecanoyl-[acyl-carrier protein] + Nicotinamide adenine dinucleotide phosphate | cytosol | 1.1.1.100 | WP_011155066.1 or WP_011155321.1 | -
3-hydroxyacyl-[acyl-carrier-protein] dehydratase (n-C18:0) | (R)-3-Hydroxyoctadecanoyl-[acyl-carrier protein] → H2O + Trans-octadec-2-enoyl-[acyl-carrier protein] | cytosol | 4.2.1.61 | WP_011155507.1 | -
Enoyl-[acyl-carrier-protein] reductase (NADH) (n-C18:0) | H+ + Nicotinamide adenine dinucleotide - reduced + Trans-octadec-2-enoyl-[acyl-carrier protein] → Nicotinamide adenine dinucleotide + Octadecanoyl-ACP (n-C18:0ACP) | cytosol | 1.3.1.9 | WP_011154840.1 or WP_044148720.1 | -
Enoyl-[acyl-carrier-protein] reductase (NADPH) (n-C18:0) | H+ + Nicotinamide adenine dinucleotide phosphate - reduced + Trans-octadec-2-enoyl-[acyl-carrier protein] → Nicotinamide adenine dinucleotide phosphate + Octadecanoyl-ACP (n-C18:0ACP) | cytosol | 1.3.1.10 | WP_044148720.1 | -
Acyl-[acyl-carrier-protein] synthetase (n-C14:0) | Acyl carrier protein + ATP + Tetradecanoate (n-C14:0) → AMP + Myristoyl-ACP (n-C14:0ACP) + Diphosphate | cytosol | 6.2.1.20 | - | -
Acyl-[acyl-carrier-protein] synthetase  (n-C14:1) | Acyl carrier protein + ATP + Tetradecenoate (n-C14:1) → AMP + Diphosphate + Cis-tetradec-7-enoyl-[acyl-carrier protein] (n-C14:1) | cytosol | 6.2.1.20 | - | -
3-oxoacyl-[acyl-carrier-protein] synthase (n-C16:1) | H+ + Malonyl-[acyl-carrier protein] + Cis-tetradec-7-enoyl-[acyl-carrier protein] (n-C14:1) → 3-oxo-cis-palm-9-eoyl-[acyl-carrier protein] + Acyl carrier protein + CO2 | cytosol | 2.3.1.41 | WP_011154901.1 or WP_011155252.1 | -
3-oxoacyl-[acyl-carrier-protein] reductase (n-C16:1) | 3-oxo-cis-palm-9-eoyl-[acyl-carrier protein] + H+ + Nicotinamide adenine dinucleotide phosphate - reduced → (R)-3-hydroxy-cis-palm-9-eoyl-[acyl-carrier protein] + Nicotinamide adenine dinucleotide phosphate | cytosol | 1.1.1.100 | WP_011155066.1 or WP_011155321.1 | -
3-hydroxyacyl-[acyl-carrier-protein] dehydratase (n-C16:1) | (R)-3-hydroxy-cis-palm-9-eoyl-[acyl-carrier protein] → H2O + Trans-3-cis-9-palmitoleoyl-[acyl-carrier protein] | cytosol | 4.2.1.61 | WP_011155507.1 | -
Enoyl-[acyl-carrier-protein] reductase (NADH) (n-C16:1) | H+ + Nicotinamide adenine dinucleotide - reduced + Trans-3-cis-9-palmitoleoyl-[acyl-carrier protein] → Cis-hexadec-9-enoyl-[acyl-carrier protein] (n-C16:1) + Nicotinamide adenine dinucleotide | cytosol | 1.3.1.9 | WP_011154840.1 or WP_044148720.1 | -
3-oxoacyl-[acyl-carrier-protein] synthase (n-C18:1) | H+ + Cis-hexadec-9-enoyl-[acyl-carrier protein] (n-C16:1) + Malonyl-[acyl-carrier protein] → 3-oxo-cis-vacc-11-enoyl-[acyl-carrier protein] + Acyl carrier protein + CO2 | cytosol | 2.3.1.179 | WP_011154901.1 or WP_011155252.1 | -
3-oxoacyl-[acyl-carrier-protein] reductase (n-C18:1) | 3-oxo-cis-vacc-11-enoyl-[acyl-carrier protein] + H+ + Nicotinamide adenine dinucleotide phosphate - reduced → (R)-3-hydroxy-cis-vacc-11-enoyl-[acyl-carrier protein] + Nicotinamide adenine dinucleotide phosphate | cytosol | 1.1.1.100 | WP_011155066.1 or WP_011155321.1 | -
3-hydroxyacyl-[acyl-carrier-protein] dehydratase (n-C18:1) | (R)-3-hydroxy-cis-vacc-11-enoyl-[acyl-carrier protein] → H2O + Trans-3-cis-11-vacceoyl-[acyl-carrier protein] | cytosol | 4.2.1.61 | WP_011155507.1 | -
Enoyl-[acyl-carrier-protein] reductase (NADH) (n-C18:1) | H+ + Nicotinamide adenine dinucleotide - reduced + Trans-3-cis-11-vacceoyl-[acyl-carrier protein] → Nicotinamide adenine dinucleotide + Cis-octadec-11-enoyl-[acyl-carrier protein] (n-C18:1) | cytosol | 1.3.1.9 | WP_011154840.1 or WP_044148720.1 | -
Enoyl-[acyl-carrier-protein] reductase (NADPH) (n-C18:1) | H+ + Nicotinamide adenine dinucleotide phosphate - reduced + Trans-3-cis-11-vacceoyl-[acyl-carrier protein] → Nicotinamide adenine dinucleotide phosphate + Cis-octadec-11-enoyl-[acyl-carrier protein] (n-C18:1) | cytosol | 1.3.1.10 | WP_044148720.1 | -
Acyl-[acyl-carrier-protein] synthetase  (n-C16:0) | Acyl carrier protein + ATP + Hexadecanoate (n-C16:0) → AMP + Palmitoyl-ACP (n-C16:0ACP) + Diphosphate | cytosol | 6.2.1.20 | - | -
Acyl-[acyl-carrier-protein] synthetase  (n-C16:1) | Acyl carrier protein + ATP + Hexadecenoate (n-C16:1) → AMP + Cis-hexadec-9-enoyl-[acyl-carrier protein] (n-C16:1) + Diphosphate | cytosol | - | - | -
Acyl-[acyl-carrier-protein] synthetase  (n-C18:1) | Acyl carrier protein + ATP + Octadecenoate (n-C18:1) → AMP + Cis-octadec-11-enoyl-[acyl-carrier protein] (n-C18:1) + Diphosphate | cytosol | - | - | -
Acyl-[acyl-carrier-protein] synthetase  (n-C18:0) | Acyl carrier protein + ATP + Octadecanoate (n-C18:0) → AMP + Octadecanoyl-ACP (n-C18:0ACP) + Diphosphate | cytosol | 6.2.1.20 | - | -
Acyl-[acyl-carrier-protein] synthetase  (n-C12:0) | Acyl carrier protein + ATP + Dodecanoate (n-C12:0) → AMP + Dodecanoyl-ACP (n-C12:0ACP) + Diphosphate | cytosol | 6.2.1. | - | -
Enoyl-[acyl-carrier-protein] reductase (NADPH) (n-C16:1) | H+ + Nicotinamide adenine dinucleotide phosphate - reduced + Trans-3-cis-9-palmitoleoyl-[acyl-carrier protein] → Cis-hexadec-9-enoyl-[acyl-carrier protein] (n-C16:1) + Nicotinamide adenine dinucleotide phosphate | cytosol | 1.3.1.10 | WP_044148720.1 | -
Enoyl-[acyl-carrier-protein] reductase (NADPH) (n-C16:0) | H+ + Nicotinamide adenine dinucleotide phosphate - reduced + Trans-Hexadec-2-enoyl-[acyl-carrier protein] → Nicotinamide adenine dinucleotide phosphate + Palmitoyl-ACP (n-C16:0ACP) | cytosol | 1.3.1.10 | WP_044148720.1 | -
Enoyl-[acyl-carrier-protein] reductase (NADPH) (n-C14:0) | H+ + Nicotinamide adenine dinucleotide phosphate - reduced + Trans-Tetradec-2-enoyl-[acyl-carrier protein] → Myristoyl-ACP (n-C14:0ACP) + Nicotinamide adenine dinucleotide phosphate | cytosol | 2.3.1.86 | WP_044148720.1 | -
Enoyl-[acyl-carrier-protein] reductase (NADPH) (n-C12:0) | H+ + Nicotinamide adenine dinucleotide phosphate - reduced + Trans-Dodec-2-enoyl-[acyl-carrier protein] → Dodecanoyl-ACP (n-C12:0ACP) + Nicotinamide adenine dinucleotide phosphate | cytosol | 2.3.1.86 | WP_044148720.1 | -
Enoyl-[acyl-carrier-protein] reductase (NADPH) (n-C10:0) | H+ + Nicotinamide adenine dinucleotide phosphate - reduced + Trans-Dec-2-enoyl-[acyl-carrier protein] → Decanoyl-ACP (n-C10:0ACP) + Nicotinamide adenine dinucleotide phosphate | cytosol | 2.3.1.86 | WP_044148720.1 | -
Trans-2-decenoyl-ACP isomerase | Trans-Dec-2-enoyl-[acyl-carrier protein] ⇌ Cis-dec-3-enoyl-[acyl-carrier protein] (n-C10:1) | cytosol | - | WP_011155507.1 | -
3-oxoacyl-[acyl-carrier-protein] synthase (n-C12:1) | Cis-dec-3-enoyl-[acyl-carrier protein] (n-C10:1) + H+ + Malonyl-[acyl-carrier protein] → 3-oxo-cis-dodec-5-enoyl-[acyl-carrier protein] + Acyl carrier protein + CO2 | cytosol | 2.3.1.41 | WP_011154901.1 or WP_011155252.1 | -
3-oxoacyl-[acyl-carrier-protein] reductase (n-C12:1) | 3-oxo-cis-dodec-5-enoyl-[acyl-carrier protein] + H+ + Nicotinamide adenine dinucleotide phosphate - reduced → (R)-3-hydroxy-cis-dodec-5-enoyl-[acyl-carrier protein] + Nicotinamide adenine dinucleotide phosphate | cytosol | 1.1.1.100 | WP_011155066.1 or WP_011155321.1 | -
3-hydroxyacyl-[acyl-carrier-protein] dehydratase (n-C12:1) | (R)-3-hydroxy-cis-dodec-5-enoyl-[acyl-carrier protein] → H2O + Trans-3-cis-5-dodecenoyl-[acyl-carrier protein] | cytosol | 4.2.1.61 | WP_011155507.1 | -
Enoyl-[acyl-carrier-protein] reductase (NADH) (n-C12:1) | H+ + Nicotinamide adenine dinucleotide - reduced + Trans-3-cis-5-dodecenoyl-[acyl-carrier protein] → Cis-dodec-5-enoyl-[acyl-carrier protein] (n-C12:1) + Nicotinamide adenine dinucleotide | cytosol | 1.3.1.9 | WP_011154840.1 or WP_044148720.1 | -
3-oxoacyl-[acyl-carrier-protein] synthase (n-C14:1) | Cis-dodec-5-enoyl-[acyl-carrier protein] (n-C12:1) + H+ + Malonyl-[acyl-carrier protein] → 3-oxo-cis-myristol-7-eoyl-[acyl-carrier protein] + Acyl carrier protein + CO2 | cytosol | 2.3.1.41 | WP_011154901.1 or WP_011155252.1 | -
3-oxoacyl-[acyl-carrier-protein] reductase (n-C14:1) | 3-oxo-cis-myristol-7-eoyl-[acyl-carrier protein] + H+ + Nicotinamide adenine dinucleotide phosphate - reduced → (R)-3-hydroxy-cis-myristol-7-eoyl-[acyl-carrier protein] + Nicotinamide adenine dinucleotide phosphate | cytosol | 1.1.1.100 | WP_011155066.1 or WP_011155321.1 | -
3-hydroxyacyl-[acyl-carrier-protein] dehydratase (n-C14:1) | (R)-3-hydroxy-cis-myristol-7-eoyl-[acyl-carrier protein] → H2O + Trans-3-cis-7-myristoleoyl-[acyl-carrier protein] | cytosol | 4.2.1.61 | WP_011155507.1 | -
Enoyl-[acyl-carrier-protein] reductase (NADH) (n-C14:1) | H+ + Nicotinamide adenine dinucleotide - reduced + Trans-3-cis-7-myristoleoyl-[acyl-carrier protein] → Nicotinamide adenine dinucleotide + Cis-tetradec-7-enoyl-[acyl-carrier protein] (n-C14:1) | cytosol | 1.3.1.9 | WP_011154840.1 or WP_044148720.1 | -
Enoyl-[acyl-carrier-protein] reductase (NADPH) (n-C14:1) | H+ + Nicotinamide adenine dinucleotide phosphate - reduced + Trans-3-cis-7-myristoleoyl-[acyl-carrier protein] → Nicotinamide adenine dinucleotide phosphate + Cis-tetradec-7-enoyl-[acyl-carrier protein] (n-C14:1) | cytosol | 1.3.1.10 | WP_044148720.1 | -
Enoyl-[acyl-carrier-protein] reductase (NADPH) (n-C12:1) | H+ + Nicotinamide adenine dinucleotide phosphate - reduced + Trans-3-cis-5-dodecenoyl-[acyl-carrier protein] → Cis-dodec-5-enoyl-[acyl-carrier protein] (n-C12:1) + Nicotinamide adenine dinucleotide phosphate | cytosol | 1.3.1.10 | WP_044148720.1 | -
Enoyl-[acyl-carrier-protein] reductase (NADPH) (n-C8:0) | H+ + Nicotinamide adenine dinucleotide phosphate - reduced + Trans-Oct-2-enoyl-[acyl-carrier protein] → Nicotinamide adenine dinucleotide phosphate + Octanoyl-ACP (n-C8:0ACP) | cytosol | 2.3.1.86 | WP_044148720.1 | -
Enoyl-[acyl-carrier-protein] reductase (NADPH) (n-C6:0) | H+ + Nicotinamide adenine dinucleotide phosphate - reduced + Trans-Hex-2-enoyl-[acyl-carrier protein] → Hexanoyl-ACP (n-C6:0ACP) + Nicotinamide adenine dinucleotide phosphate | cytosol | 2.3.1.86 | WP_044148720.1 | -
Enoyl-[acyl-carrier-protein] reductase (NADPH) (n-C4:0) | But-2-enoyl-[acyl-carrier protein] + H+ + Nicotinamide adenine dinucleotide phosphate - reduced → Butyryl-ACP (n-C4:0ACP) + Nicotinamide adenine dinucleotide phosphate | cytosol | 2.3.1.86 | WP_044148720.1 | -
Fatty-acid-CoA ligase (dodecanoate transport via vectoral Co-A coupling) | ATP [cytosol] + Coenzyme A [cytosol] + Dodecanoate (n-C12:0) [periplasm] + H+ [periplasm] → AMP [cytosol] + Dodecanoyl-CoA (n-C12:0CoA) [cytosol] + H+ [cytosol] + Diphosphate [cytosol] | several | - | - | -
Fatty-acid-CoA thioesterase (dodecanoate) | Dodecanoyl-CoA (n-C12:0CoA) + H2O → Coenzyme A + Dodecanoate (n-C12:0) + H+ | cytosol | 3.1.2.2 | - | -
Fatty-acid-CoA ligase (tetradecenoate transport via vectoral Co-A coupling) | ATP [cytosol] + Coenzyme A [cytosol] + H+ [periplasm] + Tetradecenoate (n-C14:1) [periplasm] → AMP [cytosol] + H+ [cytosol] + Diphosphate [cytosol] + Tetradecenoyl-CoA (n-C14:1CoA) [cytosol] | several | - | - | -
Fatty-acid-CoA thioesterase (tetradecenoate) | H2O + Tetradecenoyl-CoA (n-C14:1CoA) → Coenzyme A + H+ + Tetradecenoate (n-C14:1) | cytosol | - | - | -
Fatty-acid-CoA ligase (hexadecenoate transport via vectoral Co-A coupling) | ATP [cytosol] + Coenzyme A [cytosol] + H+ [periplasm] + Hexadecenoate (n-C16:1) [periplasm] → AMP [cytosol] + H+ [cytosol] + Hexadecenoyl-CoA (n-C16:1CoA) [cytosol] + Diphosphate [cytosol] | several | - | - | -
Fatty-acid-CoA thioesterase (hexadecenoate) | H2O + Hexadecenoyl-CoA (n-C16:1CoA) → Coenzyme A + H+ + Hexadecenoate (n-C16:1) | cytosol | - | - | -
PBP substrate translocator | Undecaprenyl-diphospho-N-acetylmuramoyl-(N-acetylglucosamine)-L-ala-D-glu-meso-2,6-diaminopimeloyl-D-ala-D-ala [cytosol] ⇌ Undecaprenyl-diphospho-N-acetylmuramoyl-(N-acetylglucosamine)-L-ala-D-glu-meso-2,6-diaminopimeloyl-D-ala-D-ala [extracellular space] | several | - | - | -

Subsystem: Cell Envelope Biosynthesis